Glycerol degradation via glycerol kinase pathway in Ureibacillus endophyticus

Class: Polyol metabolism. Proteins placed by automatic annotation (unreviewed entries).

Sub-pathway: sn-glycerol 3-phosphate from glycerol
Step 1 of 1: glycerol kinase (EC 2.7.1.30). Genes: glpK (D8M03_11120, A0A494Z0Z7)
  glycerol + ATP = sn-glycerol 3-phosphate + ADP + H(+) [RHEA:21644]

Sub-pathway: glycerone phosphate from sn-glycerol 3-phosphate (anaerobic route)
Step 1 of 1: glycerol-3-phosphate dehydrogenase (EC 1.1.5.3). Genes: D8M03_06650 (A0A494Z6E4)
  a quinone + sn-glycerol 3-phosphate = dihydroxyacetone phosphate + a quinol [RHEA:18977]
